Fatty acid beta-oxidation in Acinetobacter baylyi ADP1

Class: Lipid metabolism. Proteins placed by automatic annotation (unreviewed entries).

Member: long-chain-acyl-CoA dehydrogenase (EC 1.3.8.8); medium-chain acyl-CoA dehydrogenase (EC 1.3.8.7). Genes: ACIAD2277 (Q6FA48)
  a long-chain 2,3-saturated fatty acyl-CoA + oxidized [electron-transfer flavoprotein] + H(+) = a long-chain (2E)-enoyl-CoA + reduced [electron-transfer flavoprotein] [RHEA:17721]
  a medium-chain 2,3-saturated fatty acyl-CoA + oxidized [electron-transfer flavoprotein] + H(+) = a medium-chain (2E)-enoyl-CoA + reduced [electron-transfer flavoprotein] [RHEA:14477]
Member: 3-hydroxyacyl-CoA dehydrogenase (EC 1.1.1.35). Genes: ACIAD2989 (Q6F8B7)
  a (3S)-3-hydroxyacyl-CoA + NAD(+) = a 3-oxoacyl-CoA + NADH + H(+) [RHEA:22432]
